Organism: Pteruthius melanotis. Proteins placed by automatic annotation (unreviewed entries).

Sub-pathway: S-adenosyl-L-methionine from L-methionine
Step 1 of 1: methionine adenosyltransferase (EC 2.5.1.6). Genes: Mat2a (PTEMEL_R09939, A0A852NEC3)
  L-methionine + ATP + H2O = S-adenosyl-L-methionine + phosphate + diphosphate [RHEA:21080]

Not placed at a step:
Other members. Genes: Mat2b (PTEMEL_R14170, A0A852N2U3)

Pathway: S-adenosyl-L-methionine biosynthesis (amino-acid biosynthesis) in Pteruthius melanotis.
